FMN biosynthesis in Paragonimus westermani

Class: Cofactor biosynthesis. Proteins placed by automatic annotation (unreviewed entries).

Other members. Genes: DEA37_0012644 (A0A5J4N7X1)
